# Bacterial secretion system - Pseudomonas stagnisoli
KEGG pathway pstp03070
Organism: Pseudomonas stagnisoli (Prokaryotes > Bacteria > other Gammaproteobacteria > Pseudomonas)
Projected from a reference pathway through KEGG orthologs, so not all of it need apply to this organism.
Only part of this genome's gene assignments is listed here.
Class: Environmental Information Processing > Membrane transport

[Genes]
- xcpS (ACOAPY_08665): general secretion pathway protein F [K02455]
- gspG (ACOAPY_08670): general secretion pathway protein G [K02456]
- gspK (ACOAPY_08690): general secretion pathway protein K [K02460]
- secE (ACOAPY_03330): preprotein translocase subunit SecE [K03073]
- secF (ACOAPY_05320): preprotein translocase subunit SecF [K03074]
- secG (ACOAPY_04985): preprotein translocase subunit SecG [K03075]
- yajC (ACOAPY_05310): preprotein translocase subunit YajC [K03210]
